Glycogen biosynthesis in Mucilaginibacter terrenus

Class: Glycan biosynthesis. Proteins placed by automatic annotation (unreviewed entries).

Member: starch synthase (EC 2.4.1.21). Genes: glgA (DYU05_12780, A0A3E2NPV6)
  [(1->4)-alpha-D-glucosyl](n) + ADP-alpha-D-glucose = [(1->4)-alpha-D-glucosyl](n+1) + ADP + H(+) [RHEA:18189]
Other members. Genes: glgB (DYU05_20395, A0A3E2NJF4)
